Organism: Hydromonas duriensis. Proteins placed by automatic annotation (unreviewed entries).

Sub-pathway: (S)-dihydroorotate from bicarbonate
Step 1 of 3: carbamoyl-phosphate synthase (glutamine-hydrolyzing) (EC 6.3.5.5); glutaminase (EC 3.5.1.2). Genes: carA (DFR44_10959, A0A4R6Y870)
  hydrogencarbonate + L-glutamine + 2 ATP + H2O = carbamoyl phosphate + L-glutamate + 2 ADP + phosphate + 2 H(+) [RHEA:18633]
  L-glutamine + H2O = L-glutamate + NH4(+) [RHEA:15889]
Step 1 of 3: carbamoyl-phosphate synthase (glutamine-hydrolyzing) (EC 6.3.5.5); carbamoyl-phosphate synthase (ammonia) (EC 6.3.4.16). Genes: carB (DFR44_10963, A0A4R6Y843)
  hydrogencarbonate + L-glutamine + 2 ATP + H2O = carbamoyl phosphate + L-glutamate + 2 ADP + phosphate + 2 H(+) [RHEA:18633]
  hydrogencarbonate + NH4(+) + 2 ATP = carbamoyl phosphate + 2 ADP + phosphate + 2 H(+) [RHEA:18029]
Step 2 of 3: aspartate carbamoyltransferase (EC 2.1.3.2). Genes: pyrB (DFR44_11250, A0A4R6Y794)
  carbamoyl phosphate + L-aspartate = N-carbamoyl-L-aspartate + phosphate + H(+) [RHEA:20013]
Step 3 of 3: dihydroorotase (EC 3.5.2.3). Genes: pyrC (DFR44_103120, A0A4R6YAK9)
  (S)-dihydroorotate + H2O = N-carbamoyl-L-aspartate + H(+) [RHEA:24296]

Sub-pathway: orotate from (S)-dihydroorotate (quinone route)
Step 1 of 1: dihydroorotate dehydrogenase (quinone) (EC 1.3.5.2). Genes: pyrD (DFR44_10823, A0A4R6Y8E6)
  (S)-dihydroorotate + a quinone = orotate + a quinol [RHEA:30187]

Sub-pathway: UMP from orotate
Step 1 of 2: orotate phosphoribosyltransferase (EC 2.4.2.10). Genes: pyrE (DFR44_11027, A0A4R6Y7Q2)
  orotidine 5'-phosphate + diphosphate = orotate + 5-phospho-alpha-D-ribose 1-diphosphate [RHEA:10380]
Step 2 of 2: orotidine-5'-phosphate decarboxylase (EC 4.1.1.23). Genes: pyrF (DFR44_10756, A0A4R6Y8S6)
  orotidine 5'-phosphate + H(+) = UMP + CO2 [RHEA:11596]

Pathway: UMP biosynthesis via de novo pathway (pyrimidine metabolism) in Hydromonas duriensis.
